Organism: Glycine max
Source: MapMan bin assignment (PLAZA 5.0)

Genes assigned to this bin (2):
- LOC100797181 (2-(3-amino-3-carboxypropyl)histidine synthase subunit 1)
- LOC100818417 (2-(3-amino-3-carboxypropyl)histidine synthase subunit 1)

MapMan bin: Protein biosynthesis > translation elongation > eEF2 mRNA-translocation factor activity > regulatory eEF2 diphthamide-modification > diphthamide biosynthesis protein (DPH1)
Identifier: 17.5.2.2.1
Parent bin: Protein biosynthesis > translation elongation > eEF2 mRNA-translocation factor activity > regulatory eEF2 diphthamide-modification
